Organism: Vibrio ouci. Proteins placed by automatic annotation (unreviewed entries).

Sub-pathway: CTP from cytidine
Step 1 of 3: uridine/cytidine kinase (EC 2.7.1.48). Genes: udk (ELS82_08410, A0A4Y8WI87)
  uridine + ATP = UMP + ADP + H(+) [RHEA:16825]
  cytidine + ATP = CMP + ADP + H(+) [RHEA:24674]

Pathway: CTP biosynthesis via salvage pathway (pyrimidine metabolism) in Vibrio ouci.
